Amino Acid Metabolism in Microcystis aeruginosa NIES 843
Subsystem of EMBL GEMs Microcystis aeruginosa NIES 843, a genome-scale metabolic model of Microcystis aeruginosa NIES 843. It holds 3 reactions and 3 genes.
The model file names no subsystems; reactions are grouped by the subsystem or pathway that their identifiers have in BiGG, VMH, KEGG or MetaCyc, so a group may be only a fragment of its pathway.

- ATP + CoA + Indole 3 acetate → AMP + Diphosphate + S-2-(indol-3-yl)acetyl-CoA in the cytosol. Phenylacetate-CoA ligase (indoleacetate), no gene assigned.
- L-Glutamate 5-semialdehyde + H2O + NAD+ → L-Glutamate + 2 H+ + NADH in the cytosol. PUTA3 (EC 1.2.1.88), encoded by WP_012267614.1.
- N2-Acetyl-L-ornithine + L-Glutamate ⇌ N-Acetyl-L-glutamate + Ornithine in the cytosol. Ornithine transacetylase (EC 2.3.1.35), encoded by WP_002796125.1 or WP_012265578.1.

Genes: WP_002796125.1, WP_012265578.1, WP_012267614.1